Pyruvate metabolism in Pseudohongiella spirulinae KCTC 32221
Subsystem of EMBL GEMs Pseudohongiella spirulinae KCTC 32221, a genome-scale metabolic model of Pseudohongiella spirulinae KCTC 32221. It holds 8 reactions and 11 genes.
The model file names no subsystems; reactions are grouped by the subsystem or pathway that their identifiers have in BiGG, VMH, KEGG or MetaCyc, so a group may be only a fragment of its pathway.

1. Acetyl-CoA synthetase (ACS), EC 6.2.1.1
   Acetate + ATP + CoA -> Acetyl-CoA + AMP + Diphosphate  (cytosol)
   Genes: WP_058020922.1 or WP_058021426.1 or WP_058022431.1 or WP_058023010.1

2. Aldose reductase (acetol) (ALR3)
   Acetol + H+ + NADPH -> (S)-Propane-1,2-diol + NADP+  (cytosol)

3. D-Lactaldehyde NAD+ oxidoreductase (glutathione-formylating) (LALDO)
   Reduced glutathione + D-Lactaldehyde + NAD+ <-> H+ + (R)-S-Lactoylglutathione + NADH  (cytosol)
   Genes: WP_058021139.1

4. Oxaloacetate decarboxylase (OAADC), EC 4.1.1.3
   H+ + Oxaloacetate -> CO2 + Pyruvate  (cytosol)
   Genes: WP_058021208.1

5. Pyruvate flavodoxin oxidoreductase (PFOR), EC 1.2.7.-, 1.2.7.1
   CoA + H+ + Pyruvate + Flavodoxin (oxidized) - obsolete -> Acetyl-CoA + CO2 + Flavodoxin (reduced) - obsolete  (cytosol)
   Genes: (WP_058021713.1 and WP_058022908.1) or (WP_058022022.1 and WP_058022908.1)

6. Pyruvate decarboxylase (PYRDC), EC 4.1.1.1
   H+ + Pyruvate -> Acetaldehyde + CO2  (cytosol)
   Genes: WP_058021312.1

7. Alcohol dehydrogenase  reverse rxn  acetaldehyde   ethanol (ALCD2ir), EC 1.1.1.71
   Acetaldehyde + H+ + NADH -> Ethanol + NAD+  (cytosol)
   Genes: WP_058021026.1

8. Alcohol dehydrogenase (ethanol) (ALCD2x), EC 1.1.1.71
   Ethanol + NAD+ <-> Acetaldehyde + H+ + NADH  (cytosol)
   Genes: WP_058021026.1 or WP_058021139.1

Genes: WP_058020922.1, WP_058021426.1, WP_058022431.1, WP_058023010.1, WP_058021026.1, WP_058021139.1, WP_058021208.1, WP_058021713.1, WP_058022908.1, WP_058022022.1, WP_058021312.1